EMBL GEMs Acinetobacter larvae BRTC 1: Sulfur metabolism
Organism: Acinetobacter larvae BRTC 1
6 reactions and 5 genes.
The model file names no subsystems; reactions are grouped by the subsystem or pathway that their identifiers have in BiGG, VMH, KEGG or MetaCyc, so a group may be only a fragment of its pathway.

- Adenosine 5'-phosphosulfate + Reduced thioredoxin => AMP + 2 H+ + Sulfite + Oxidized thioredoxin in the cytosol. Adenosine 5'-phosphosulfate reductase; (EC 1.8.4.10), encoded by WP_067552925.1.
- 5 H+ + 3 NADPH + Sulfite => 3 H2O + Hydrogen sulfide + 3 NADP+ in the cytosol. Sulfite reductase (NADPH2) (EC 1.8.1.2), encoded by WP_067552639.1 and WP_067559044.1.
- Reduced FMN + O2 + Taurine => Aminoacetaldehyde + FMN + H+ + H2O + Sulfite in the cytosol. FMNH2 dependent monooxygenase, encoded by WP_067551148.1.
- Aminoacetaldehyde + H2O + NAD+ => Glycine + 2 H+ + NADH in the cytosol. Aminoacetaldehyde oxidation, encoded by WP_067555781.1.
- 3 H2O + 3 NADP+ + Methanethiol <=> 4 H+ + Methanesulfonate + 3 NADPH in the cytosol. Metanesulfonate reductase  NADPH2 (EC 1.8.2.2), no gene assigned.
- 8 H+ + Sulfite + 6 Periplasmic cytochromes c type - reduced => 3 H2O + Hydrogen sulfide + 6 Periplasmic cytochromes c type oxidized in the periplasm. Sulfite reductase (cytochrome) periplasmic, no gene assigned.